Organism: Neoaquamicrobium microcysteis. Proteins placed by automatic annotation (unreviewed entries).

Sub-pathway: 2-dehydro-3-deoxy-D-gluconate from pectin
Step 4 of 5: 5-dehydro-4-deoxy-D-glucuronate isomerase (EC 5.3.1.17). Genes: kduI (FY036_09010, A0A5D4GYV3)
  5-dehydro-4-deoxy-D-glucuronate = 3-deoxy-D-glycero-2,5-hexodiulosonate [RHEA:23896]

Pathway: pectin degradation (glycan metabolism) in Neoaquamicrobium microcysteis.
